L-proline degradation into L-glutamate in Rhodococcus wratislaviensis

Class: Amino-acid degradation. Proteins placed by automatic annotation (unreviewed entries).

Sub-pathway: L-glutamate from L-proline
Step 1 of 2: proline dehydrogenase (EC 1.5.5.2). Genes: Rhow_003376 (A0A402C821), Rhow_003459 (A0A402C880)
  L-proline + a quinone = (S)-1-pyrroline-5-carboxylate + a quinol + H(+) [RHEA:23784]
Step 2 of 2: L-glutamate gamma-semialdehyde dehydrogenase (EC 1.2.1.88). Genes: Rhow_003377 (A0A402C7Y7), Rhow_003458 (A0A402C868)
  L-glutamate 5-semialdehyde + NAD(+) + H2O = L-glutamate + NADH + 2 H(+) [RHEA:30235]
